Cationic antimicrobial peptide (CAMP) resistance - Flavobacterium sangjuense
KEGG pathway fsn01503
Organism: Flavobacterium sangjuense (Prokaryotes > Bacteria > Bacteroidota > Flavobacterium)
Derived from the reference map by orthology, which does not show that the pathway is active here.
Class: Human Diseases > Drug resistance: antimicrobial

Cationic antimicrobial peptides (CAMPs) play an important role in host defense against microbial infection and are key components of the innate immune response. These are found among all classes of life ranging from prokaryotes to humans. In addition to the natural peptides, thousands of synthetic variants have been produced. CAMPs weaken the integrity of the bacterial inner and outer membranes and subsequently kill bacterial cells. On the other hand, bacteria have developed a number of mechanisms against CAMPs. These resistance mechanisms include decreased affinity to CAMPs by substitution of anionic cell surface constituents with cationic molecules; biosynthesis and crosslinking of cell envelope components; external trapping mechanisms that bind or neutralize the CAMPs by direct secretion of proteins, or the release of CAMPs binding molecules from the host cell surface; membrane efflux pumps; and production of peptidases.

Interactions and regulation (reference wiring, genes placed by orthology)
- bepF/acrE binds bepE_1.
- The complex of bepF/acrE + bepE_1 binds GS03_00290 [tolC]/GS03_00839 [tolC]/GS03_01586 [tolC].
- lpxA activates KDO2-lipid A.

Genes
- GS03_01526: hypothetical protein [K06079]
- GS03_01769: hypothetical protein [K01448; EC 3.5.1.28]
- GS03_01770: hypothetical protein [K01448; EC 3.5.1.28]
- GS03_01532: hypothetical protein [K03767; EC 5.2.1.8]
- ppiA (GS03_02107): Peptidyl-prolyl cis-trans isomerase A [K03767; EC 5.2.1.8]
- GS03_02619: hypothetical protein [K03767; EC 5.2.1.8]
- bepF (GS03_01588): Efflux pump periplasmic linker BepF [K03585]
- acrE (GS03_02038): Multidrug export protein AcrE [K03585]
- bepE_1 (GS03_01587): Efflux pump membrane transporter BepE [K18138]
- GS03_00290: hypothetical protein [K12340]
- GS03_00839: hypothetical protein [K12340]
- GS03_01586: hypothetical protein [K12340]
- lpxA (GS03_02143): Acyl-[acyl-carrier-protein]--UDP-N-acetylglucosamine O-acyltransferase [K00677; EC 2.3.1.129]
